DTTP biosynthesis in Sapajus apella

Class: Pyrimidine metabolism. Proteins placed by automatic annotation (unreviewed entries).

Member: thymidylate synthase (EC 2.1.1.45). Genes: TYMS (A0A6J3J3K4)
  dUMP + (6R)-5,10-methylene-5,6,7,8-tetrahydrofolate = 7,8-dihydrofolate + dTMP [RHEA:12104]
